A KEGG organism pathway
Organism: Ooceraea biroi (clonal raider ant) (Eukaryotes > Animals > Insects > Hymenoptera)
Genes are placed on KEGG's reference pathway by orthology. The organism may not use every step.

[Reactions]
* Phenylpyruvate <=> L-Phenylalanine. L-Phenylalanine + 2-Oxoglutarate <=> Phenylpyruvate + L-Glutamate (R00694, EC 2.6.1.1, 2.6.1.5). Catalysed by tyrosine aminotransferase: Tat (105285305); aspartate aminotransferase, mitochondrial: Got2 (105286002).
* Phenylpyruvate => 2-Hydroxyphenylacetate. Phenylpyruvate + Oxygen <=> 2-Hydroxyphenylacetate + CO2 (R01372, EC 1.13.11.27). Catalysed by 4-hydroxyphenylpyruvate dioxygenase: Hpd (105275965).
* L-Phenylalanine => Phenethylamine. L-Phenylalanine <=> Phenethylamine + CO2 (R00699, EC 4.1.1.28). Catalysed by aromatic-L-amino-acid/L-tryptophan decarboxylase: 105285288, Ddc (105285298).
* L-Phenylalanine => L-Tyrosine. Tetrahydrobiopterin + L-Phenylalanine + Oxygen <=> Dihydrobiopterin + L-Tyrosine + H2O (R01795, EC 1.14.16.1). Catalysed by phenylalanine-4-hydroxylase: Hn (105281793).

Name of this pathway: Phenylalanine metabolism - Ooceraea biroi (clonal raider ant)
KEGG pathway obo00360
Class: Metabolism > Amino acid metabolism
